A KEGG organism pathway
Organism: Kazachstania africana (Eukaryotes > Fungi > Ascomycetes > Saccharomycetes)
Projected from a reference pathway through KEGG orthologs, so not all of it need apply to this organism.

Reaction sequence 1 (genes listed for only part of it):
Step 1: L-Methionine => S-Adenosyl-L-methionine. Orthophosphate + Diphosphate + S-Adenosyl-L-methionine <=> ATP + L-Methionine + H2O (R00177, EC 2.5.1.6). Catalysed by S-adenosylmethionine synthetase: KAFR0D00560 (KAFR_0D00560).
Step 2: S-Adenosyl-L-methionine => S-Adenosylmethioninamine. S-Adenosyl-L-methionine + H+ <=> S-Adenosylmethioninamine + CO2 (R00178, EC 4.1.1.50). Catalysed by S-adenosylmethionine decarboxylase: KAFR0B03630 (KAFR_0B03630).
Step 3: S-Adenosylmethioninamine => 5'-Methylthioadenosine. S-Adenosylmethioninamine + Putrescine <=> 5'-Methylthioadenosine + Spermidine (R01920, EC 2.5.1.16). Catalysed by spermidine synthase: KAFR0D02680 (KAFR_0D02680).
Step 4: 5'-Methylthioadenosine => 5-Methylthio-D-ribose. Reaction R01401. No gene is listed for this step.
Step 5: 5-Methylthio-D-ribose => S-Methyl-5-thio-D-ribose 1-phosphate. Reaction R04143. No gene is listed for this step.
- Alternative to steps 4-5: 5'-Methylthioadenosine => S-Methyl-5-thio-D-ribose 1-phosphate. 5'-Methylthioadenosine + Orthophosphate <=> Adenine + S-Methyl-5-thio-D-ribose 1-phosphate (R01402, EC 2.4.2.28). Catalysed by 5'-methylthioadenosine phosphorylase: KAFR0J01010 (KAFR_0J01010).
Step 6: S-Methyl-5-thio-D-ribose 1-phosphate <=> S-Methyl-5-thio-D-ribulose 1-phosphate (R04420, EC 5.3.1.23). Catalysed by methylthioribose-1-phosphate isomerase: KAFR0A05430 (KAFR_0A05430).
Step 7: S-Methyl-5-thio-D-ribulose 1-phosphate => 2,3-Diketo-5-methylthiopentyl-1-phosphate. S-Methyl-5-thio-D-ribulose 1-phosphate <=> 2,3-Diketo-5-methylthiopentyl-1-phosphate + H2O (R07392, EC 4.2.1.109). Catalysed by methylthioribulose-1-phosphate dehydratase: KAFR0E02000 (KAFR_0E02000).
Step 8: 2,3-Diketo-5-methylthiopentyl-1-phosphate => 2-Hydroxy-3-keto-5-methylthiopentenyl-1-phosphate. Reaction R07393. No gene is listed for this step.
Step 9: 2-Hydroxy-3-keto-5-methylthiopentenyl-1-phosphate => 1,2-Dihydroxy-5-(methylthio)pent-1-en-3-one. Reaction R07394. No gene is listed for this step.
- Alternative to steps 8-9: 2,3-Diketo-5-methylthiopentyl-1-phosphate => 1,2-Dihydroxy-5-(methylthio)pent-1-en-3-one. 2,3-Diketo-5-methylthiopentyl-1-phosphate + H2O <=> 1,2-Dihydroxy-5-(methylthio)pent-1-en-3-one + Orthophosphate (R07395, EC 3.1.3.77). Catalysed by enolase-phosphatase E1: KAFR0E00520 (KAFR_0E00520).
Step 10: 1,2-Dihydroxy-5-(methylthio)pent-1-en-3-one => 4-Methylthio-2-oxobutanoic acid. 1,2-Dihydroxy-5-(methylthio)pent-1-en-3-one + Oxygen <=> 4-Methylthio-2-oxobutanoic acid + Formate (R07364, EC 1.13.11.54). Catalysed by 1,2-dihydroxy-3-keto-5-methylthiopentene dioxygenase: KAFR0K00850 (KAFR_0K00850).
Step 11: 4-Methylthio-2-oxobutanoic acid => L-Methionine. Reaction R07396 or R12507. No gene is listed for this step.

Reaction sequence 2:
Step 1: L-Serine + L-Homocysteine => L-Cystathionine. L-Serine + L-Homocysteine <=> L-Cystathionine + H2O (R01290, EC 4.2.1.22). Catalysed by cystathionine beta-synthase: KAFR0I01230 (KAFR_0I01230).
Step 2: L-Cystathionine <=> L-Cysteine. L-Cystathionine + H2O <=> L-Cysteine + Ammonia + 2-Oxobutanoate (R01001, EC 4.4.1.1). Catalysed by cystathionine gamma-lyase: KAFR0K00760 (KAFR_0K00760).

Reaction sequence 3 (genes listed for only part of it):
Step 1: L-Aspartate => 4-Phospho-L-aspartate. ATP + L-Aspartate <=> ADP + 4-Phospho-L-aspartate (R00480, EC 2.7.2.4). Catalysed by aspartate kinase: KAFR0L00780 (KAFR_0L00780).
Step 2: 4-Phospho-L-aspartate => L-Aspartate 4-semialdehyde. L-Aspartate 4-semialdehyde + Orthophosphate + NADP+ <=> 4-Phospho-L-aspartate + NADPH + H+ (R02291, EC 1.2.1.11). Catalysed by aspartate-semialdehyde dehydrogenase: KAFR0B05830 (KAFR_0B05830).
Step 3: L-Aspartate 4-semialdehyde <=> L-Homoserine. L-Homoserine + NAD+ <=> L-Aspartate 4-semialdehyde + NADH + H+ (R01773, EC 1.1.1.3). Catalysed by homoserine dehydrogenase: KAFR0B06920 (KAFR_0B06920). Alternatively: L-Homoserine + NADP+ <=> L-Aspartate 4-semialdehyde + NADPH + H+ (R01775, EC 1.1.1.3). Catalysed by homoserine dehydrogenase: KAFR0B06920.
Step 4: L-Homoserine <=> O-Succinyl-L-homoserine. Succinyl-CoA + L-Homoserine <=> CoA + O-Succinyl-L-homoserine (R01777, EC 2.3.1.46). Catalysed by homoserine O-acetyltransferase/O-succinyltransferase: KAFR0D04000 (KAFR_0D04000).
Step 5: O-Succinyl-L-homoserine => L-Cystathionine. O-Succinyl-L-homoserine + L-Cysteine <=> L-Cystathionine + Succinate (R03260, EC 2.5.1.48). Catalysed by cystathionine gamma-synthase: KAFR0B06830 (KAFR_0B06830).
Step 6: From the product of step 3: L-Homoserine => O-Phospho-L-homoserine. ATP + L-Homoserine <=> ADP + O-Phospho-L-homoserine (R01771, EC 2.7.1.39). Catalysed by homoserine kinase: KAFR0E01770 (KAFR_0E01770).
Step 7: O-Phospho-L-homoserine => L-Cystathionine. Reaction R13363. No gene is listed for this step.
Step 8: L-Cystathionine => L-Homocysteine. Reaction R01286. No gene is listed for this step.
Step 9: L-Homocysteine => L-Methionine. 5-Methyltetrahydropteroyltri-L-glutamate + L-Homocysteine <=> Tetrahydropteroyltri-L-glutamate + L-Methionine (R04405, EC 2.1.1.14). Catalysed by 5-methyltetrahydropteroyltriglutamate--homocysteine methyltransferase: KAFR0K01750 (KAFR_0K01750).

Further reactions:
- S-Adenosyl-L-homocysteine => L-Homocysteine. S-Adenosyl-L-homocysteine + H2O <=> Adenosine + L-Homocysteine (R00192, EC 3.13.2.1). Catalysed by adenosylhomocysteinase: KAFR0J00290 (KAFR_0J00290).
- O-Acetyl-L-serine + Hydrogen sulfide => L-Cysteine. O-Acetyl-L-serine + Hydrogen sulfide <=> L-Cysteine + Acetate (R00897, EC 2.5.1.47). Catalysed by cysteine synthase: KAFR0F03450 (KAFR_0F03450); O-acetylhomoserine/O-acetylserine sulfhydrylase: KAFR0F03070 (KAFR_0F03070).
- S-Adenosylmethioninamine => 5'-Methylthioadenosine. S-Adenosylmethioninamine + Spermidine <=> 5'-Methylthioadenosine + Spermine (R02869, EC 2.5.1.22). Catalysed by spermine synthase: KAFR0H02120 (KAFR_0H02120).
- 1,2-Dihydroxy-5-(methylthio)pent-1-en-3-one => 3-(Methylthio)propanoate. 1,2-Dihydroxy-5-(methylthio)pent-1-en-3-one + Oxygen <=> 3-(Methylthio)propanoate + Formate + CO (R07363, EC 1.13.11.53). Catalysed by 1,2-dihydroxy-3-keto-5-methylthiopentene dioxygenase: KAFR0K00850.
- L-Homocysteine => L-Methionine. S-Methyl-L-methionine + L-Homocysteine <=> 2 L-Methionine (R11063, EC 2.1.1.10). Catalysed by homocysteine S-methyltransferase: KAFR0B00210 (KAFR_0B00210), KAFR0F04420 (KAFR_0F04420), KAFR0L00150 (KAFR_0L00150).
- L-Homoserine => O-Acetyl-L-homoserine. Acetyl-CoA + L-Homoserine <=> CoA + O-Acetyl-L-homoserine (R01776, EC 2.3.1.31). Catalysed by homoserine O-acetyltransferase/O-succinyltransferase: KAFR0D04000.
- O-Acetyl-L-homoserine => L-Homocysteine. O-Acetyl-L-homoserine + Thiosulfate + Thioredoxin + H+ <=> L-Homocysteine + Sulfite + Thioredoxin disulfide + Acetate (R02026). Catalysed by cystathionine gamma-synthase: KAFR0B06830.
- O-Acetyl-L-homoserine => L-Cystathionine. O-Acetyl-L-homoserine + L-Cysteine <=> L-Cystathionine + Acetate (R03217, EC 2.5.1.48). Catalysed by cystathionine gamma-synthase: KAFR0B06830.
- O-Succinyl-L-homoserine => 2-Oxobutanoate. O-Succinyl-L-homoserine + H2O <=> 2-Oxobutanoate + Succinate + Ammonia (R00999, EC 2.5.1.48). Catalysed by cystathionine gamma-synthase: KAFR0B06830.
- 2-Oxobutanoate <=> (S)-2-Aminobutanoate. (S)-2-Aminobutanoate + 2-Oxoglutarate <=> 2-Oxobutanoate + L-Glutamate (R10991, EC 2.6.1.42). Catalysed by branched-chain amino acid aminotransferase: KAFR0B07030 (KAFR_0B07030), KAFR0E04480 (KAFR_0E04480), KAFR0H03760 (KAFR_0H03760).
- (S)-2-Aminobutanoate => gamma-L-Glutamyl-L-2-aminobutyrate. ATP + L-Glutamate + (S)-2-Aminobutanoate <=> ADP + Orthophosphate + gamma-L-Glutamyl-L-2-aminobutyrate (R10993, EC 6.3.2.2). Catalysed by glutamate---cysteine ligase catalytic subunit: KAFR0A03480 (KAFR_0A03480).
- gamma-L-Glutamyl-L-2-aminobutyrate => Ophthalmate. ATP + gamma-L-Glutamyl-L-2-aminobutyrate + Glycine <=> ADP + Orthophosphate + Ophthalmate (R10994, EC 6.3.2.3). Catalysed by glutathione synthase: KAFR0D01200 (KAFR_0D01200).
- O-Succinyl-L-homoserine => L-Homocysteine. O-Succinyl-L-homoserine + Hydrogen sulfide <=> L-Homocysteine + Succinate (R01288, EC 2.5.1.48). Catalysed by cystathionine gamma-synthase: KAFR0B06830.
- L-Cysteine <=> Pyruvate. L-Cysteine + H2O <=> Hydrogen sulfide + Pyruvate + Ammonia (R00782, EC 4.4.1.1). Catalysed by cystathionine gamma-lyase: KAFR0K00760.
- 3-Sulfino-L-alanine => 3-Sulfinylpyruvate. 3-Sulfino-L-alanine + 2-Oxoglutarate <=> 3-Sulfinylpyruvate + L-Glutamate (R02619, EC 2.6.1.1). Catalysed by aspartate aminotransferase, cytoplasmic: KAFR0D02850 (KAFR_0D02850); aspartate aminotransferase, mitochondrial: KAFR0A00760 (KAFR_0A00760), KAFR0D03160 (KAFR_0D03160).
- Mercaptopyruvate => Pyruvate. Mercaptopyruvate + Thioredoxin <=> Hydrogen sulfide + Pyruvate + Thioredoxin disulfide (R03105, EC 2.8.1.2). Catalysed by thiosulfate/3-mercaptopyruvate sulfurtransferase: KAFR0A03940 (KAFR_0A03940).
- L-Cysteine <=> Mercaptopyruvate. L-Cysteine + 2-Oxoglutarate <=> Mercaptopyruvate + Glutamate (R00896, EC 2.6.1.1). Catalysed by aspartate aminotransferase, cytoplasmic: KAFR0D02850; aspartate aminotransferase, mitochondrial: KAFR0A00760, KAFR0D03160.
- L-Cysteate <=> 3-Sulfopyruvate. L-Cysteate + 2-Oxoglutarate <=> 3-Sulfopyruvate + L-Glutamate (R02433, EC 2.6.1.1). Catalysed by aspartate aminotransferase, cytoplasmic: KAFR0D02850; aspartate aminotransferase, mitochondrial: KAFR0A00760, KAFR0D03160.
- L-Cystine => Thiocysteine. L-Cystine + H2O <=> Pyruvate + Ammonia + Thiocysteine (R02408, EC 4.4.1.1). Catalysed by cystathionine gamma-lyase: KAFR0K00760.
- L-Serine => Dehydroalanine. L-Serine <=> Dehydroalanine + H2O (R00590, EC 4.3.1.17). Catalysed by L-serine/L-threonine ammonia-lyase: KAFR0D00110 (KAFR_0D00110), KAFR0F04430 (KAFR_0F04430), KAFR0I00130 (KAFR_0I00130).
- O-Phospho-L-serine <=> 3-Phosphonooxypyruvate. O-Phospho-L-serine + 2-Oxoglutarate <=> 3-Phosphonooxypyruvate + L-Glutamate (R04173, EC 2.6.1.52). Catalysed by phosphoserine aminotransferase: KAFR0G02400 (KAFR_0G02400).
- 3-Phosphonooxypyruvate <=> 3-Phospho-D-glycerate. 3-Phospho-D-glycerate + NAD+ <=> 3-Phosphonooxypyruvate + NADH + H+ (R01513, EC 1.1.1.95). Catalysed by D-3-phosphoglycerate dehydrogenase / 2-oxoglutarate reductase: KAFR0B01270 (KAFR_0B01270), KAFR0L01110 (KAFR_0L01110).
- O-Phospho-L-serine => L-Cysteine. O-Phospho-L-serine + Hydrogen sulfide <=> L-Cysteine + Orthophosphate (R07274, EC 2.5.1.47). Catalysed by cysteine synthase: KAFR0F03450.
- L-Methionine S-oxide => L-Methionine. L-Methionine + Thioredoxin disulfide + H2O <=> L-Methionine S-oxide + Thioredoxin (R02025, EC 1.8.4.14). Catalysed by L-methionine (R)-S-oxide reductase: KAFR0C04110 (KAFR_0C04110).
- (2R)-3-Sulfolactate <=> 3-Sulfopyruvate. (2R)-3-Sulfolactate + NAD+ <=> 3-Sulfopyruvate + NADH + H+ (R07136, EC 1.1.1.37). Catalysed by malate dehydrogenase: KAFR0C01710 (KAFR_0C01710), KAFR0C03960 (KAFR_0C03960), KAFR0F02690 (KAFR_0F02690).

Other genes on the map:
- KAFR0D01420 (KAFR_0D01420): hypothetical protein [K00838; EC 2.6.1.57, 2.6.1.39, 2.6.1.27, 2.6.1.5]

Compounds on the reference map, across all species:
S-Adenosyl-L-methionine; S-Adenosyl-L-homocysteine; Pyruvate; L-Alanine; L-Aspartate; Glutathione; Sulfate; L-Serine; L-Methionine; Sulfite; L-Cysteine; 2-Oxobutanoate; L-Homocysteine; 5'-Methylthioadenosine; 3-Phospho-D-glycerate; L-Homoserine; Hydrogen sulfide; Methanethiol; L-Aspartate 4-semialdehyde; L-Cystine; L-Cysteate; 3-Sulfino-L-alanine; D-Cysteine; Mercaptopyruvate; O-Acetyl-L-serine; O-Phospho-L-serine; O-Acetyl-L-homoserine; O-Succinyl-L-homoserine; S-Adenosylmethioninamine; 4-Methylthio-2-oxobutanoic acid; 1-Aminocyclopropane-1-carboxylate; L-Homocystine; Thiocysteine; Dehydroalanine; L-Cystathionine; (S)-2-Aminobutanoate; L-Methionine S-oxide; 4-Phospho-L-aspartate; 5-Methylthio-D-ribose; N-Formylmethionine; 3-Phosphonooxypyruvate; S-Inosyl-L-homocysteine; S-Ribosyl-L-homocysteine; S-Methyl-5-thio-D-ribose 1-phosphate; S-Methyl-5-thio-D-ribulose 1-phosphate; Nicotianamine; Aminoacyl-L-methionine; S-Glutathionyl-L-cysteine; 3-Sulfinylpyruvate; 3-Sulfopyruvate; 3-Mercaptolactate; S-Sulfo-L-cysteine; Ethylene; 3-(Methylthio)propanoate; Sulfur dioxide; 1-Deoxy-D-xylulose 5-phosphate; HSO3-; (S)-3-Sulfolactate; (2R)-3-Sulfolactate; 1,2-Dihydroxy-5-(methylthio)pent-1-en-3-one; 2,3-Diketo-5-methylthiopentyl-1-phosphate; 2-Hydroxy-3-keto-5-methylthiopentenyl-1-phosphate; N-Acyl-L-homoserine lactone; 5'-S-Methyl-5'-thioinosine; gamma-L-Glutamyl-L-2-aminobutyrate; Ophthalmate; S-Methyl-1-thio-D-xylulose 5-phosphate

Name of this pathway: Cysteine and methionine metabolism - Kazachstania africana
KEGG pathway kaf00270
Class: Metabolism > Amino acid metabolism

Cysteine and methionine are sulfur-containing amino acids. Cysteine is synthesized from serine through different pathways in different organism groups. In bacteria and plants, cysteine is converted from serine (via acetylserine) by transfer of hydrogen sulfide. In animals, methionine-derived homocysteine is used as sulfur source and its condensation product with serine (cystathionine) is converted to cysteine. Cysteine is metabolized to pyruvate in multiple routes. Methionine is an essential amino acid, which animals cannot synthesize. In bacteria and plants, methionine is synthesized from aspartate. S-Adenosylmethionine (SAM), synthesized from methionine and ATP, is a methyl group donor in many important transfer reactions including DNA methylation for regulation of gene expression. SAM may also be used to regenerate methionine in the methionine salvage pathway.

Modules complete in this genome:
- Methionine salvage pathway (M00034)
- Cysteine biosynthesis, homocysteine + serine => cysteine (M00338)

Related pathways:
- Glycolysis / Gluconeogenesis; Alanine, aspartate and glutamate metabolism; Glycine, serine and threonine metabolism; Valine, leucine and isoleucine biosynthesis; Taurine and hypotaurine metabolism; Glutathione metabolism; Pyruvate metabolism; Propanoate metabolism; Pantothenate and CoA biosynthesis; Terpenoid backbone biosynthesis; Sulfur metabolism
